Virion - Ebolavirus, Lyssavirus and Morbillivirus - Phyllopteryx taeniolatus (common seadragon)
KEGG pathway ptao03265
Organism: Phyllopteryx taeniolatus (common seadragon) (Eukaryotes > Animals > Fishes > other Teleostei)
Derived from the reference map by orthology, which does not show that the pathway is active here.
Class: Genetic Information Processing > Information processing in viruses

Genes:
ngfra (133466016): tumor necrosis factor receptor superfamily member 16 [K02583]
ngfrb (133469414): nerve growth factor receptor b [K02583]
nradd (133479117): tumor necrosis factor receptor superfamily member 16 isoform X1 [K02583]
133487328: membrane cofactor protein-like isoform X1 [K04007]
133485772: nicotinic acetylcholine receptor alpha-1 [K04803]
133486570: nicotinic acetylcholine receptor alpha-1 [K04803]
ncam1a (133466934): neural cell adhesion molecule 1a isoform X1 [K06491]
133476940: neural cell adhesion molecule 2-like isoform X1 [K06491]
ncam3 (133480079): neural cell adhesion molecule 1 [K06491]
ncam1b (133482038): neural cell adhesion molecule 1b isoform X1 [K06491]
nectin4a (133472925): poliovirus receptor-related 4 [K06593]
nectin4b (133488771): poliovirus receptor-related 4 [K06593]
npc1 (133488956): Niemann-Pick C1 protein [K12385]
